Cationic antimicrobial peptide (CAMP) resistance - Turicibacter faecis
KEGG pathway tfc01503
Organism: Turicibacter faecis (Prokaryotes > Bacteria > other Bacillota > Turicibacter)
The steps and any description are KEGG's general ones. This genome's genes are matched to them by orthology.
Only part of this genome's gene assignments is listed here.
Class: Human Diseases > Drug resistance: antimicrobial

Cationic antimicrobial peptides (CAMPs) play an important role in host defense against microbial infection and are key components of the innate immune response. These are found among all classes of life ranging from prokaryotes to humans. In addition to the natural peptides, thousands of synthetic variants have been produced. CAMPs weaken the integrity of the bacterial inner and outer membranes and subsequently kill bacterial cells. On the other hand, bacteria have developed a number of mechanisms against CAMPs. These resistance mechanisms include decreased affinity to CAMPs by substitution of anionic cell surface constituents with cationic molecules; biosynthesis and crosslinking of cell envelope components; external trapping mechanisms that bind or neutralize the CAMPs by direct secretion of proteins, or the release of CAMPs binding molecules from the host cell surface; membrane efflux pumps; and production of peptidases.

[Genes]
T23_07880: hypothetical protein [K01448; EC 3.5.1.28]
